Organism: Sporormia fimetaria CBS 119925. Proteins placed by automatic annotation (unreviewed entries).

Sub-pathway: malonyl-CoA from acetyl-CoA
Step 1 of 1: biotin carboxylase (EC 6.3.4.14); acetyl-CoA carboxylase (EC 6.4.1.2). Genes: M011DRAFT_477358 (A0A6A6V9I0)
  N(6)-biotinyl-L-lysyl-[protein] + hydrogencarbonate + ATP = N(6)-carboxybiotinyl-L-lysyl-[protein] + ADP + phosphate + H(+) [RHEA:13501]
  hydrogencarbonate + acetyl-CoA + ATP = malonyl-CoA + ADP + phosphate + H(+) [RHEA:11308]

Pathway: malonyl-CoA biosynthesis (lipid metabolism) in Sporormia fimetaria CBS 119925.
